Sucrose metabolism in Caldibacillus debilis GB1

Class: Glycan biosynthesis. Proteins placed by automatic annotation (unreviewed entries).

Other members. Genes: Cdeb_02575 (A0A420VJJ1)
